A KEGG organism pathway
Organism: Arsenophonus sp. aPb (Prokaryotes > Bacteria > Enterobacteria > Arsenophonus)
Genes are placed on KEGG's reference pathway by orthology. The organism may not use every step.
Only part of this genome's gene assignments is listed here.

Reactions:
- L-Aspartate => 4-Phospho-L-aspartate. ATP + L-Aspartate <=> ADP + 4-Phospho-L-aspartate (R00480, EC 2.7.2.4). Catalysed by aspartate kinase: lysC (QE177_13185); bifunctional aspartokinase / homoserine dehydrogenase 1: thrA (QE177_11600).
- Pyruvate + L-Aspartate 4-semialdehyde => (2S,4S)-4-Hydroxy-2,3,4,5-tetrahydrodipicolinate. L-Aspartate 4-semialdehyde + Pyruvate <=> (2S,4S)-4-Hydroxy-2,3,4,5-tetrahydrodipicolinate + H2O (R10147, EC 4.3.3.7). Catalysed by 4-hydroxy-tetrahydrodipicolinate synthase: dapA (QE177_07825).
- (2S,4S)-4-Hydroxy-2,3,4,5-tetrahydrodipicolinate => 2,3,4,5-Tetrahydrodipicolinate. 2,3,4,5-Tetrahydrodipicolinate + NAD+ + H2O <=> (2S,4S)-4-Hydroxy-2,3,4,5-tetrahydrodipicolinate + NADH + H+ (R04198, EC 1.17.1.8). Catalysed by 4-hydroxy-tetrahydrodipicolinate reductase: dapB (QE177_11420).
- (2S,4S)-4-Hydroxy-2,3,4,5-tetrahydrodipicolinate => 2,3,4,5-Tetrahydrodipicolinate. 2,3,4,5-Tetrahydrodipicolinate + NADP+ + H2O <=> (2S,4S)-4-Hydroxy-2,3,4,5-tetrahydrodipicolinate + NADPH + H+ (R04199, EC 1.17.1.8). Catalysed by 4-hydroxy-tetrahydrodipicolinate reductase: dapB.

Other genes on the map:
- asd (QE177_00025): aspartate-semialdehyde dehydrogenase [K00133; EC 1.2.1.11]

Name of this pathway: Monobactam biosynthesis - Arsenophonus sp. aPb
KEGG pathway arse00261
Class: Metabolism > Biosynthesis of other secondary metabolites

Monobactams are beta-lactam antibiotics containing a monocyclic beta-lactam nucleus, which is structurally different from penicillin and cephalosporin core structures with another fused ring. This diagram shows biosynthesis of nocardicin A, a naturally occurring monobactam, via the pentapeptide formed by condensation of L-4-hydroxyphenylglycine (L-pHPG), L-arginine and L-serine. Other naturally occurring monobactams are also shown but the biosynthetic pathway is not yet fully characterized. Sulfazecin and other 3-aminomonobactamic acid derivatives are derived from serine or threonine, and tabtoxinine-beta-lactam is a phytotoxin. Aztreonam, a synthetic monobactam originally isolated as SQ 26,180 from Chromobacterium violaceum, is the first clinically used monobactam.
